# Galactose metabolism - Porphyromonas gingivalis TDC60
KEGG pathway pgt00052
Organism: Porphyromonas gingivalis TDC60 (Prokaryotes > Bacteria > Bacteroidota > Porphyromonas)
The steps and any description are KEGG's general ones. This genome's genes are matched to them by orthology.
Class: Metabolism > Carbohydrate metabolism

Galactose degradation, Leloir pathway, galactose => alpha-D-glucose-1P (module M00632, partly present):
1) D-Galactose <=> alpha-D-Galactose (R10619, EC 5.1.3.3). Catalysed by aldose 1-epimerase: galM (PGTDC60_0670).
2) alpha-D-Galactose => alpha-D-Galactose 1-phosphate. ATP + alpha-D-Galactose <=> ADP + alpha-D-Galactose 1-phosphate (R01092, EC 2.7.1.6). Catalysed by galactokinase: galK (PGTDC60_0671).
3) alpha-D-Galactose 1-phosphate + UDP-glucose <=> UDP-alpha-D-galactose + D-Glucose 1-phosphate. Reaction R00955. No gene is listed for this step.
4) UDP-alpha-D-galactose <=> UDP-glucose. UDP-glucose <=> UDP-alpha-D-galactose (R00291, EC 5.1.3.2). Catalysed by UDP-glucose 4-epimerase: galE (PGTDC60_1463).

Further reactions:
Lactose => alpha-D-Glucose + D-Galactose. Lactose + H2O <=> alpha-D-Glucose + D-Galactose (R01678, EC 3.2.1.23). Catalysed by beta-galactosidase: lacZ-2 (PGTDC60_0824), lacZ-1 (PGTDC60_1791).
alpha-D-Glucose <=> alpha-D-Glucose 6-phosphate. ATP + alpha-D-Glucose <=> ADP + alpha-D-Glucose 6-phosphate (R01786, EC 2.7.1.2). Catalysed by glucokinase: PGTDC60_0564.
Galactan => D-Galactose. Galactan + H2O <=> D-Galactose + Galactan (R01105, EC 3.2.1.23). Catalysed by beta-galactosidase: lacZ-2, lacZ-1.
alpha-D-Galactosyl-(1->3)-1D-myo-inositol <=> D-Galactose + myo-Inositol. alpha-D-Galactosyl-(1->3)-1D-myo-inositol + H2O <=> myo-Inositol + D-Galactose (R01194, EC 3.2.1.22). Catalysed by alpha-galactosidase: PGTDC60_0363.
Raffinose => Sucrose. Raffinose + H2O <=> D-Galactose + Sucrose (R01103, EC 3.2.1.22). Catalysed by alpha-galactosidase: PGTDC60_0363.
Melibiose => D-Galactose + D-Glucose. Melibiose + H2O <=> D-Galactose + D-Glucose (R01101, EC 3.2.1.22). Catalysed by alpha-galactosidase: PGTDC60_0363.
Stachyose => D-Galactose + Raffinose. Stachyose + H2O <=> Raffinose + D-Galactose (R03634, EC 3.2.1.22). Catalysed by alpha-galactosidase: PGTDC60_0363.
D-Gal alpha 1->6D-Gal alpha 1->6D-Glucose => Melibiose + D-Galactose. D-Gal alpha 1->6D-Gal alpha 1->6D-Glucose + H2O <=> D-Galactose + Melibiose (R05549, EC 3.2.1.22). Catalysed by alpha-galactosidase: PGTDC60_0363.
D-Glucose 1-phosphate <=> alpha-D-Glucose 6-phosphate (R00959, EC 5.4.2.2). Catalysed by phosphoglucomutase: PGTDC60_0283.
3-beta-D-Galactosyl-sn-glycerol <=> Glycerol + D-Galactose. 3-beta-D-Galactosyl-sn-glycerol + H2O <=> D-Galactose + Glycerol (R01104, EC 3.2.1.22). Catalysed by alpha-galactosidase: PGTDC60_0363.
Epimelibiose <=> D-Mannose + D-Galactose. Epimelibiose + H2O <=> D-Mannose + D-Galactose (R01329, EC 3.2.1.22). Catalysed by alpha-galactosidase: PGTDC60_0363.
Melibiitol <=> D-Sorbitol + D-Galactose. Melibiitol + H2O <=> D-Sorbitol + D-Galactose (R02926, EC 3.2.1.22). Catalysed by alpha-galactosidase: PGTDC60_0363.
